Organism: Sus scrofa
Source: Rat Genome Database Pathway Ontology annotations
Evidence codes: ISO sequence orthology

Genes annotated directly: ISO from SMPDB (20):
ALDH4A1, ARG1, ASL, ASS1, CKB, CPS1, DAO, EPRS1, GAMT, GATM, GLUD1, GOT1, NOS1, OAT, OTC, P4HA3, PRODH, PYCR2, RARS2, SLC25A15

Pathway: hyperprolinemia type I pathway
A condition resulting from alterations in the proline amino acid metabolic pathway and involving the enzyme proline oxidase.
Identifier: PW:0001931
Synonyms: hyperprolinemia disease pathway; hyperprolinemia pathway
Parent terms: is a inborn error of amino acid metabolism pathway
